L-lysine biosynthesis via DAP pathway in Thermosinus carboxydivorans Nor1

Class: Amino-acid biosynthesis. Proteins placed by automatic annotation (unreviewed entries).

Sub-pathway: (S)-tetrahydrodipicolinate from L-aspartate
Step 1 of 4: aspartate kinase (EC 2.7.2.4). Genes: TcarDRAFT_0801 (A1HRY3), TcarDRAFT_0600 (A1HSD1)
  L-aspartate + ATP = 4-phospho-L-aspartate + ADP [RHEA:23776]
Step 3 of 4: 4-hydroxy-tetrahydrodipicolinate synthase (EC 4.3.3.7). Genes: dapA (TcarDRAFT_0601, A1HSD2), TcarDRAFT_0706 (A1HSE6)
  L-aspartate 4-semialdehyde + pyruvate = (2S,4S)-4-hydroxy-2,3,4,5-tetrahydrodipicolinate + H2O + H(+) [RHEA:34171]
Step 4 of 4: 4-hydroxy-tetrahydrodipicolinate reductase (EC 1.17.1.8). Genes: dapB (TcarDRAFT_0598, A1HSC9)
  (S)-2,3,4,5-tetrahydrodipicolinate + NAD(+) + H2O = (2S,4S)-4-hydroxy-2,3,4,5-tetrahydrodipicolinate + NADH + H(+) [RHEA:35323]
  (S)-2,3,4,5-tetrahydrodipicolinate + NADP(+) + H2O = (2S,4S)-4-hydroxy-2,3,4,5-tetrahydrodipicolinate + NADPH + H(+) [RHEA:35331]

Sub-pathway: LL-2,6-diaminopimelate from (S)-tetrahydrodipicolinate (aminotransferase route)
Step 1 of 1: LL-diaminopimelate aminotransferase (EC 2.6.1.83). Genes: TcarDRAFT_0667 (A1HSP1)
  (2S,6S)-2,6-diaminopimelate + 2-oxoglutarate = (S)-2,3,4,5-tetrahydrodipicolinate + L-glutamate + H2O + H(+) [RHEA:23988]

Sub-pathway: DL-2,6-diaminopimelate from LL-2,6-diaminopimelate
Step 1 of 1: diaminopimelate epimerase (EC 5.1.1.7). Genes: dapF (TcarDRAFT_2090, A1HMY7)
  (2S,6S)-2,6-diaminopimelate = meso-2,6-diaminopimelate [RHEA:15393]

Sub-pathway: L-lysine from DL-2,6-diaminopimelate
Step 1 of 1: diaminopimelate decarboxylase (EC 4.1.1.20). Genes: lysA (TcarDRAFT_0668, A1HSP2)
  meso-2,6-diaminopimelate + H(+) = L-lysine + CO2 [RHEA:15101]
